A KEGG organism pathway
Organism: Yersinia rohdei (Prokaryotes > Bacteria > Enterobacteria > Yersinia)
Derived from the reference map by orthology, which does not show that the pathway is active here.

## Reactions
  3-Oxo-OPC8-CoA => OPC6-CoA. OPC6-CoA + Acetyl-CoA <=> CoA + 3-Oxo-OPC8-CoA (R07891, EC 2.3.1.16). Catalysed by acetyl-CoA acyltransferase: fadI (CH64_1266), fadA (CH64_2858).
  3-Oxo-OPC6-CoA => OPC4-CoA. OPC4-CoA + Acetyl-CoA <=> CoA + 3-Oxo-OPC6-CoA (R07895, EC 2.3.1.16). Catalysed by acetyl-CoA acyltransferase: fadI, fadA.
  3-Oxo-OPC4-CoA => (+)-7-Isojasmonic acid CoA. (+)-7-Isojasmonic acid CoA + Acetyl-CoA <=> CoA + 3-Oxo-OPC4-CoA (R07899, EC 2.3.1.16). Catalysed by acetyl-CoA acyltransferase: fadI, fadA.
  Phosphatidylcholine => (9Z,12Z,15Z)-Octadecatrienoic acid. Phosphatidylcholine + H2O <=> 1-Acyl-sn-glycero-3-phosphocholine + (9Z,12Z,15Z)-Octadecatrienoic acid (R07859, EC 3.1.1.4). Catalysed by phospholipase A1/A2: pldA (CH64_2795).
  Phosphatidylcholine => (9Z,12Z,15Z)-Octadecatrienoic acid. Phosphatidylcholine + H2O <=> 2-Acyl-sn-glycero-3-phosphocholine + (9Z,12Z,15Z)-Octadecatrienoic acid (R07860, EC 3.1.1.32). Catalysed by phospholipase A1/A2: pldA.

This pathway is alpha-Linolenic acid metabolism - Yersinia rohdei.
KEGG pathway yro00592
Class: Metabolism > Lipid metabolism
